Organism: Pyrofollis japonicus YC29, genome GCF_033097485.1 (Crenarchaeota); 1 of 12 orthologous groups of one pathway present.

- TadB, Flp/Tad pilus assembly platform protein TadB (COG4965): SBG41_RS06180 (WP_317896504.1, 280 aa)
Not found in this genome: CpaA (COG4960), CpaB (COG3745), CpaC (COG4964), CpaE (COG4963), CpaF (COG4962), Flp (COG3847), RcpB (COG6008), TadC (COG2064), TadD (COG5010), TadE (COG4961), TadF (COG6007)

Pathway or system: Flp/Tad pili.
